Pathway: Dioxin degradation - Marinobacter sp. JH2
KEGG pathway marj00621
Organism: Marinobacter sp. JH2 (Prokaryotes > Bacteria > other Gammaproteobacteria > Marinobacter)
Projected from a reference pathway through KEGG orthologs, so not all of it need apply to this organism.
Class: Metabolism > Xenobiotics biodegradation and metabolism

Dioxins and dioxin-like compounds, including PCDDs, PCDFs and PCBs, are persistent organic pollutants (POPs) that are resistant to environmental degradation. However, POPs can be degraded by certain microorganisms with acquisition of a novel set of enzymes, such as biphenyl degradation by Paraburkholderia xenovorans LB400 involving four novel enzymes encoded in operon-like structures. DDT, another POP, and carbazol are also known to be degraded in similar pathways.

## Reactions
2-Hydroxy-2,4-pentadienoate => 4-Hydroxy-2-oxopentanoate. 2-Hydroxy-2,4-pentadienoate + H2O <=> 4-Hydroxy-2-oxopentanoate (R02601, EC 4.2.1.80). Catalysed by 2-oxopent-4-enoate/cis-2-oxohex-4-enoate hydratase: xylJ (MARI_05440).
4-Hydroxy-2-oxopentanoate => Pyruvate + Acetaldehyde. Acetaldehyde + Pyruvate <=> 4-Hydroxy-2-oxopentanoate (R00750, EC 4.1.3.39). Catalysed by 4-hydroxy-2-oxovalerate/4-hydroxy-2-oxohexanoate aldolase: bphI (MARI_05460).
Acetaldehyde => Acetyl-CoA. Acetaldehyde + CoA + NAD+ <=> Acetyl-CoA + NADH + H+ (R00228, EC 1.2.1.10). Catalysed by acetaldehyde/propanal dehydrogenase: bphJ (MARI_05450).
2-Hydroxymuconate <=> gamma-Oxalocrotonate (R03966, EC 5.3.2.6). Catalysed by 4-oxalocrotonate tautomerase: dmpI (MARI_05410).
gamma-Oxalocrotonate => 2-Hydroxy-2,4-pentadienoate. gamma-Oxalocrotonate <=> 2-Hydroxy-2,4-pentadienoate + CO2 (R02602, EC 4.1.1.77). Catalysed by 2-oxo-3-hexenedioate decarboxylase: tesE (MARI_05470).

## Compounds on the reference map, across all species
Pyruvate; Acetyl-CoA; Acetaldehyde; Catechol; Anthranilate; Benzoate; 2-Hydroxy-2,4-pentadienoate; Salicylate; 2-Hydroxy-6-oxo-6-phenylhexa-2,4-dienoate; 4-Chlorobenzoate; 2-Hydroxymuconate; Biphenyl-2,3-diol; 4-Chlorophenylacetate; gamma-Oxalocrotonate; 2,2',3-Trihydroxybiphenyl; 4-Hydroxy-2-oxopentanoate; 1,1-Dichloro-2,2-bis(4-chlorophenyl)ethylene; DDT; 4-Chlorobiphenyl; cis-2,3-Dihydro-2,3-dihydroxy-4'-chlorobiphenyl; 2,3-Dihydroxy-4'-chlorobiphenyl; 2-Hydroxy-6-oxo-6-(4'-chlorophenyl)-hexa-2,4-dienoate; Biphenyl; cis-2,3-Dihydro-2,3-dihydroxybiphenyl; 1,1-Dichloro-2-(dihydroxy-4'-chlorophenyl)-2-(4'-chlorophenyl)ethylene; 6-Oxo-2-hydroxy-7-(4'-chlorophenyl)-3,8,8-trichloroocta-2E,4E,7E-trienoate; 2-(4'-Chlorophenyl)-3,3-dichloropropenoate; 2,3,7,8-Tetrachlorodibenzodioxin; Dibenzofuran; 2-Hydroxy-6-oxo-6-(2-hydroxyphenyl)-hexa-2,4-dienoate; Dibenzo-p-dioxin; 2,2',3-Trihydroxydiphenylether; 2-Hydroxy-6-oxo-6-(2-hydroxyphenoxy)-hexa-2,4-dienoate; Carbazole; 2'-Aminobiphenyl-2,3-diol; 2-Hydroxy-6-oxo-(2'-aminophenyl)-hexa-2,4-dienoate; 3,4,3',4'-Tetrachlorobiphenyl; 2-Hydroxy-3-chloropenta-2,4-dienoate; 3,3',4,4',5-Pentachlorobiphenyl; 1,2,3,7,8-Pentachlorodibenzodioxin; 1,2,3,4,7,8-Hexachlorodibenzodioxin; 1,2,3,6,7,8-Hexachlorodibenzodioxin; 1,2,3,7,8,9-Hexachlorodibenzodioxin; 1,2,3,4,6,7,8-Heptachlorodibenzodioxin; 2,3,7,8-Tetrachlorodibenzofuran; 1,2,3,7,8-Pentachlorodibenzofuran; 2,3,4,7,8-Pentachlorodibenzofuran; 1,2,3,4,7,8-Hexachlorodibenzofuran; 1,2,3,7,8,9-Hexachlorodibenzofuran; 1,2,3,6,7,8-Hexachlorodibenzofuran; 2,3,4,6,7,8-Hexachlorodibenzofuran; 1,2,3,4,6,7,8-Heptachlorodibenzofuran; 1,2,3,4,7,8,9-Heptachlorodibenzofuran; 1,2,3,4,6,7,8,9-Octachlorodibenzofuran; 3,4,4',5-Tetrachlorobiphenyl; 3,4,5,3',4',5'-Hexachlorobiphenyl; 2,3,4,3',4'-Pentachlorobiphenyl; 2,3,4,4',5-Pentachlorobiphenyl; 2,3',4,4',5-Pentachlorobiphenyl; 2,3',4,4',5'-Pentachlorobiphenyl; 2,3,3',4,4',5-Hexachlorobiphenyl; 2,3,3',4,4',5'-Hexachlorobiphenyl; 2,3',4,4',5,5'-Hexachlorobiphenyl; 2,3,3',4,4',5,5'-Heptachlorobiphenyl; 1,2,3,4,6,7,8,9-Octachlorodibenzo-p-dioxin; cis-3-[2,2-Dichloro-1-(4-chlorophenyl)vinyl]-6-chlorocyclohexa-3,5-diene-1,2-diol

## Related pathways
Citrate cycle (TCA cycle); Tyrosine metabolism; Benzoate degradation; Pyruvate metabolism; Aminobenzoate degradation
